Protein translocation > chloroplast
Oryza brachyantha, MapMan bin assignment (PLAZA 5.0)

Identifier: 23.1
Parent bin: Protein translocation
Child terms with annotated genes: Protein translocation > chloroplast > outer envelope insertion system (2); Protein translocation > chloroplast > outer envelope TOC translocation system (9); Protein translocation > chloroplast > inner envelope TIC translocation system (14); Protein translocation > chloroplast > inner envelope Sec2 post-import insertion system (3); Protein translocation > chloroplast > thylakoid membrane Sec1 translocation system (2); Protein translocation > chloroplast > thylakoid membrane Tat translocation system (4); Protein translocation > chloroplast > thylakoid membrane SRP insertion system (8)

Protein translocation > chloroplast > outer envelope insertion system (2):
LOC102716392, LOC102707059

Protein translocation > chloroplast > outer envelope TOC translocation system (9):
LOC102708808 LOC102708974 OB03G47150 LOC102721527 OB05G13450 OB01G24810 LOC102701480 LOC102704103 LOC102708042

Protein translocation > chloroplast > inner envelope TIC translocation system (14):
- OB10G21300
- LOC102705947 (protein TIC 62, chloroplastic)
- LOC102708072 (protein TIC 20-I, chloroplastic-like)
- OB01G44680
- OB06G16640
- OB01G15020
- LOC102722595 (malate dehydrogenase, chloroplastic-like)
- LOC102715412 (malate dehydrogenase, chloroplastic)
- OB02G42390
- OB04G22750
- LOC102702557 (protein TIC 40, chloroplastic)
- OB07G17660
- LOC102707804 (protein TIC110, chloroplastic-like)
- LOC102708589 (protein TIC 20-I, chloroplastic-like)

Protein translocation > chloroplast > inner envelope Sec2 post-import insertion system (3):
LOC102704096, LOC102718084, OB09G18780

Protein translocation > chloroplast > thylakoid membrane Sec1 translocation system (2):
- OB01G23180
- OB08G17430

Protein translocation > chloroplast > thylakoid membrane Tat translocation system (4):
- LOC102700957 (sec-independent protein translocase protein TATB, chloroplastic-like)
- OB01G26590
- OB03G34690
- OB06G10150

Protein translocation > chloroplast > thylakoid membrane SRP insertion system (8):
- OB07G22250
- LOC102705243 (inner membrane protein PPF-1, chloroplastic-like)
- LOC102713981 (nucleoid-associated protein At2g24020, chloroplastic-like)
- LOC107305327 (signal recognition particle 54 kDa protein, chloroplastic-like)
- OB01G53640
- OB03G12540
- OB01G13210
- LOC102710065 (signal recognition particle 54 kDa protein, chloroplastic-like)
